Organism: Brassica rapa
Source: MapMan bin assignment (PLAZA 5.0)

Genes assigned to this bin (1):
- BraA06t26185Z

MapMan bin: Carbohydrate metabolism > starch metabolism > biosynthesis > starch synthase activities > starch synthase (SS5)
Identifier: 3.2.2.4.5
Parent bin: Carbohydrate metabolism > starch metabolism > biosynthesis > starch synthase activities
